Nicotinate and nicotinamide metabolism in Chimaeribacter coloradensis
Subsystem of 2060068.4 (emmamglass/ProbioticsAndWomensHealth), a genome-scale metabolic model of Chimaeribacter coloradensis. It holds 19 reactions and 33 genes.
The model file names no subsystems; reactions are grouped by the subsystem or pathway that their identifiers have in BiGG, VMH, KEGG or MetaCyc, so a group may be only a fragment of its pathway.
Identifiers like sers:SERRSCBI_18390 are KEGG genes, often of other species, which seem to stand in for this genome's matching genes.

1. L-Aspartate Oxidase, EC 1.4.3.16
   L-Aspartate + O2 -> Iminoaspartate + H2O2  (cytosol)
   Genes: sers:SERRSCBI_18390

2. Quinolinate Synthase, EC 2.5.1.72
   Glycerone-phosphate + Iminoaspartate -> Quinolinate + 2 H2O + Phosphate + H+  (cytosol)
   Genes: saga:M5M_19155 or slq:M495_05805

3. Rxnbwi-19.X, EC 2.7.1.23
   ATP + NAD <-> NADP + ADP + H+  (cytosol)
   Genes: yru:BD65_1097

4. Nad(P)(+) Transhydrogenase (B-Specific), EC 1.6.1.1, 1.6.1.2, 1.6.1.3
   NAD + NADPH <-> NADH + NADP  (cytosol)
   Genes: sfj:SAMEA4384070_2622 or rah:Rahaq_4294 or rox:BV494_05705

5. NAD diphosphatase, EC 3.6.1.22, 3.6.1.9
   H2O + NAD -> AMP + 2 H+ + Nicotinamide ribonucleotide  (cytosol)
   Genes: smaf:D781_0754 or mpa:MAP_3299c or raq:Rahaq2_4232

6. Nicotinamide ribonucleotide phosphohydrolase, EC 3.1.3.5
   Nicotinamide ribonucleotide + H2O <-> N-Ribosylnicotinamide + Phosphate  (cytosol)
   Genes: bana:BARAN1_0251 or gqu:AWC35_08260 or bln:Blon_2163 or sfg:AV650_10100 or acel:acsn021_34180 or srr:SerAS9_4706 or hyz:AXW84_04670

7. N-Ribosylnicotinamide:orthophosphate ribosyltransferase, EC 2.4.2.1
   Phosphate + N-Ribosylnicotinamide <-> H+ + Nicotinamide + Ribose 1-phosphate  (cytosol)
   Genes: apv:Apar_0977 or yru:BD65_2478

8. Nicotinamidase, EC 3.5.1.19, 3.5.1.4
   Nicotinamide + H2O <-> Niacin + NH3  (cytosol)
   Genes: sfo:Z042_00520 or mick:B1A86_00004040

9. Nicotinate Phosphoribosyltransferase, EC 2.4.2.11
   PPi + Nicotinate ribonucleotide <-> PRPP + Niacin  (cytosol)
   Genes: spe:Spro_1732 or aaxa:NCTC10138_01451

10. Nicotinate D-ribonucleoside:orthophosphate ribosyltransferase, EC 2.4.2.1
   Nicotinate D-ribonucleoside + Phosphate <-> H+ + Niacin + Ribose 1-phosphate  (cytosol)
   Genes: apv:Apar_0977 or yru:BD65_2478

11. ATP:N-ribosylnicotinamide 5'-phosphotransferase, EC 2.7.1.22
   ATP + N-Ribosylnicotinamide <-> ADP + H+ + Nicotinamide ribonucleotide  (cytosol)
   Genes: raq:Rahaq2_3912

12. Nicotinamide-D-ribonucleotide amidohydrolase, EC 3.5.1.42
   H2O + Nicotinamide ribonucleotide <-> NH3 + Nicotinate ribonucleotide  (cytosol)
   Genes: panp:PSNIH2_18440 or rah:Rahaq_0691 or salg:BS332_05815

13. Nicotinate D-ribonucleotide phosphohydrolase, EC 3.1.3.5
   Nicotinate ribonucleotide + H2O -> Nicotinate D-ribonucleoside + Phosphate  (cytosol)
   Genes: bana:BARAN1_0251 or gqu:AWC35_08260 or bln:Blon_2163 or sfg:AV650_10100 or acel:acsn021_34180 or srr:SerAS9_4706 or hyz:AXW84_04670

14. Deamino-NAD+ nucleotidohydrolase, EC 3.6.1.22, 3.6.1.9
   Deamido-NAD + H2O <-> AMP + 2 H+ + Nicotinate ribonucleotide  (cytosol)
   Genes: smaf:D781_0754 or mpa:MAP_3299c or raq:Rahaq2_4232

15. Atp:Nicotinamide-Nucleotide Adenylyltransferase, Nucleus, EC 2.7.7.1, 2.7.7.18
   ATP + Nicotinate ribonucleotide -> PPi + Deamido-NAD  (cytosol)
   Genes: raq:Rahaq2_3912 or srl:SOD_c10700 or gdj:Gdia_1083

16. Nad(+) Synthetase, EC 6.3.1.5, 6.3.5.1
   ATP + NH3 + Deamido-NAD -> NAD + PPi + AMP + 2 H+  (cytosol)
   Genes: ccon:AFK62_08340

17. Nad(+) Synthase (Glutamine-Hydrolysing), EC 6.3.5.1
   H2O + ATP + L-Glutamine + Deamido-NAD -> NAD + PPi + AMP + L-Glutamate + 2 H+  (cytosol)
   Genes: lhk:LHK_01269

18. Atp:Nicotinamide-Nucleotide Adenylyltransferase, Nucleus, EC 2.7.7.1, 2.7.7.18
   ATP + Nicotinamide ribonucleotide <-> NAD + PPi  (cytosol)
   Genes: raq:Rahaq2_3912 or srl:SOD_c10700 or gdj:Gdia_1083

19. N-ribosylnicotinamide ribohydrolase, EC 3.2.2.-, 3.2.2.1
   H2O + N-Ribosylnicotinamide -> H+ + Nicotinamide + beta-D-Ribofuranose  (cytosol)
   Genes: pmq:PM3016_2131 or tci:A7K98_04150